Pathway: Fatty acid biosynthesis - Rhodomicrobium vannielii
KEGG pathway rva00061
Organism: Rhodomicrobium vannielii (Prokaryotes > Bacteria > Alphaproteobacteria > Rhodomicrobium)
Genes are placed on KEGG's reference pathway by orthology. The organism may not use every step.
Class: Metabolism > Lipid metabolism

## Fatty acid biosynthesis, elongation (module M00083, complete in this genome)
Step 1: Acetyl-[acyl-carrier protein] + Malonyl-[acyl-carrier protein] => Acetoacetyl-[acp]. Acetyl-[acyl-carrier protein] + Malonyl-[acyl-carrier protein] <=> Acetoacetyl-[acp] + CO2 + Acyl-carrier protein (R04355, EC 2.3.1.179, 2.3.1.41). Catalysed by 3-oxoacyl-[acyl-carrier-protein] synthase I: Rvan_2598; 3-oxoacyl-[acyl-carrier-protein] synthase II: Rvan_0934.
Step 2: Acetoacetyl-[acp] <=> (3R)-3-Hydroxybutanoyl-[acyl-carrier protein]. (3R)-3-Hydroxybutanoyl-[acyl-carrier protein] + NADP+ <=> Acetoacetyl-[acp] + NADPH + H+ (R04533, EC 1.1.1.100). Catalysed by 3-oxoacyl-[acyl-carrier protein] reductase: Rvan_0041, Rvan_0936, Rvan_2624.
Step 3: (3R)-3-Hydroxybutanoyl-[acyl-carrier protein] <=> But-2-enoyl-[acyl-carrier protein]. (3R)-3-Hydroxybutanoyl-[acyl-carrier protein] <=> But-2-enoyl-[acyl-carrier protein] + H2O (R04428, EC 4.2.1.59). Catalysed by 3-hydroxyacyl-[acyl-carrier protein] dehydratase / trans-2-decenoyl-[acyl-carrier protein] isomerase: Rvan_2599; 3-hydroxyacyl-[acyl-carrier-protein] dehydratase: Rvan_2005.
Step 4: But-2-enoyl-[acyl-carrier protein] <=> Butyryl-[acp]. Butyryl-[acp] + NAD+ <=> But-2-enoyl-[acyl-carrier protein] + NADH + H+ (R04429, EC 1.3.1.9). Catalysed by enoyl-[acyl-carrier protein] reductase I: Rvan_0455, Rvan_1561, Rvan_2597. Alternatively: Butyryl-[acp] + NADP+ <=> But-2-enoyl-[acyl-carrier protein] + NADPH + H+ (R04430, EC 1.3.1.10). Catalysed by enoyl-[acyl-carrier protein] reductase I: Rvan_0455, Rvan_1561, Rvan_2597.
Step 5: Butyryl-[acp] + Malonyl-[acyl-carrier protein] => 3-Oxohexanoyl-[acp]. Butyryl-[acp] + Malonyl-[acyl-carrier protein] <=> 3-Oxohexanoyl-[acp] + CO2 + Acyl-carrier protein (R04952, EC 2.3.1.179, 2.3.1.41). Catalysed by 3-oxoacyl-[acyl-carrier-protein] synthase I: Rvan_2598; 3-oxoacyl-[acyl-carrier-protein] synthase II: Rvan_0934.
Step 6: 3-Oxohexanoyl-[acp] <=> (3R)-3-Hydroxyhexanoyl-[acyl-carrier protein]. (3R)-3-Hydroxyhexanoyl-[acyl-carrier protein] + NADP+ <=> 3-Oxohexanoyl-[acp] + NADPH + H+ (R04953, EC 1.1.1.100). Catalysed by 3-oxoacyl-[acyl-carrier protein] reductase: Rvan_0041, Rvan_0936, Rvan_2624.
Step 7: (3R)-3-Hydroxyhexanoyl-[acyl-carrier protein] <=> trans-Hex-2-enoyl-[acp]. (3R)-3-Hydroxyhexanoyl-[acyl-carrier protein] <=> trans-Hex-2-enoyl-[acp] + H2O (R04954, EC 4.2.1.59). Catalysed by 3-hydroxyacyl-[acyl-carrier protein] dehydratase / trans-2-decenoyl-[acyl-carrier protein] isomerase: Rvan_2599; 3-hydroxyacyl-[acyl-carrier-protein] dehydratase: Rvan_2005.
Step 8: trans-Hex-2-enoyl-[acp] <=> Hexanoyl-[acp]. Hexanoyl-[acp] + NAD+ <=> trans-Hex-2-enoyl-[acp] + NADH + H+ (R04955, EC 1.3.1.9). Catalysed by enoyl-[acyl-carrier protein] reductase I: Rvan_0455, Rvan_1561, Rvan_2597. Alternatively: Hexanoyl-[acp] + NADP+ <=> trans-Hex-2-enoyl-[acp] + NADPH + H+ (R04956, EC 1.3.1.10). Catalysed by enoyl-[acyl-carrier protein] reductase I: Rvan_0455, Rvan_1561, Rvan_2597.
Step 9: Hexanoyl-[acp] + Malonyl-[acyl-carrier protein] => 3-Oxooctanoyl-[acp]. Hexanoyl-[acp] + Malonyl-[acyl-carrier protein] <=> 3-Oxooctanoyl-[acp] + CO2 + Acyl-carrier protein (R04957, EC 2.3.1.179, 2.3.1.41). Catalysed by 3-oxoacyl-[acyl-carrier-protein] synthase I: Rvan_2598; 3-oxoacyl-[acyl-carrier-protein] synthase II: Rvan_0934.
Step 10: 3-Oxooctanoyl-[acp] <=> (3R)-3-Hydroxyoctanoyl-[acyl-carrier protein]. (3R)-3-Hydroxyoctanoyl-[acyl-carrier protein] + NADP+ <=> 3-Oxooctanoyl-[acp] + NADPH + H+ (R04536, EC 1.1.1.100). Catalysed by 3-oxoacyl-[acyl-carrier protein] reductase: Rvan_0041, Rvan_0936, Rvan_2624.
Step 11: (3R)-3-Hydroxyoctanoyl-[acyl-carrier protein] <=> trans-Oct-2-enoyl-[acp]. (3R)-3-Hydroxyoctanoyl-[acyl-carrier protein] <=> trans-Oct-2-enoyl-[acp] + H2O (R04537, EC 4.2.1.59). Catalysed by 3-hydroxyacyl-[acyl-carrier protein] dehydratase / trans-2-decenoyl-[acyl-carrier protein] isomerase: Rvan_2599; 3-hydroxyacyl-[acyl-carrier-protein] dehydratase: Rvan_2005.
Step 12: trans-Oct-2-enoyl-[acp] <=> Octanoyl-[acp]. Octanoyl-[acp] + NAD+ <=> trans-Oct-2-enoyl-[acp] + NADH + H+ (R04958, EC 1.3.1.9). Catalysed by enoyl-[acyl-carrier protein] reductase I: Rvan_0455, Rvan_1561, Rvan_2597. Alternatively: Octanoyl-[acp] + NADP+ <=> trans-Oct-2-enoyl-[acp] + NADPH + H+ (R04959, EC 1.3.1.10). Catalysed by enoyl-[acyl-carrier protein] reductase I: Rvan_0455, Rvan_1561, Rvan_2597.
Step 13: Octanoyl-[acp] + Malonyl-[acyl-carrier protein] => 3-Oxodecanoyl-[acp]. Octanoyl-[acp] + Malonyl-[acyl-carrier protein] <=> 3-Oxodecanoyl-[acp] + CO2 + Acyl-carrier protein (R04960, EC 2.3.1.179, 2.3.1.41). Catalysed by 3-oxoacyl-[acyl-carrier-protein] synthase I: Rvan_2598; 3-oxoacyl-[acyl-carrier-protein] synthase II: Rvan_0934.
Step 14: 3-Oxodecanoyl-[acp] <=> (3R)-3-Hydroxydecanoyl-[acyl-carrier protein]. (3R)-3-Hydroxydecanoyl-[acyl-carrier protein] + NADP+ <=> 3-Oxodecanoyl-[acp] + NADPH (R04534, EC 1.1.1.100). Catalysed by 3-oxoacyl-[acyl-carrier protein] reductase: Rvan_0041, Rvan_0936, Rvan_2624.
Step 15: (3R)-3-Hydroxydecanoyl-[acyl-carrier protein] <=> trans-Dec-2-enoyl-[acp]. (3R)-3-Hydroxydecanoyl-[acyl-carrier protein] <=> trans-Dec-2-enoyl-[acp] + H2O (R04535, EC 4.2.1.59). Catalysed by 3-hydroxyacyl-[acyl-carrier protein] dehydratase / trans-2-decenoyl-[acyl-carrier protein] isomerase: Rvan_2599; 3-hydroxyacyl-[acyl-carrier-protein] dehydratase: Rvan_2005.
Step 16: trans-Dec-2-enoyl-[acp] <=> Decanoyl-[acp]. Decanoyl-[acp] + NAD+ <=> trans-Dec-2-enoyl-[acp] + NADH + H+ (R04961, EC 1.3.1.9). Catalysed by enoyl-[acyl-carrier protein] reductase I: Rvan_0455, Rvan_1561, Rvan_2597. Alternatively: Decanoyl-[acp] + NADP+ <=> trans-Dec-2-enoyl-[acp] + NADPH + H+ (R04962, EC 1.3.1.10). Catalysed by enoyl-[acyl-carrier protein] reductase I: Rvan_0455, Rvan_1561, Rvan_2597.
Step 17: Decanoyl-[acp] + Malonyl-[acyl-carrier protein] => 3-Oxododecanoyl-[acp]. Decanoyl-[acp] + Malonyl-[acyl-carrier protein] <=> 3-Oxododecanoyl-[acp] + CO2 + Acyl-carrier protein (R04963, EC 2.3.1.179, 2.3.1.41). Catalysed by 3-oxoacyl-[acyl-carrier-protein] synthase I: Rvan_2598; 3-oxoacyl-[acyl-carrier-protein] synthase II: Rvan_0934.
Step 18: 3-Oxododecanoyl-[acp] <=> (3R)-3-Hydroxydodecanoyl-[acyl-carrier protein]. (3R)-3-Hydroxydodecanoyl-[acyl-carrier protein] + NADP+ <=> 3-Oxododecanoyl-[acp] + NADPH + H+ (R04964, EC 1.1.1.100). Catalysed by 3-oxoacyl-[acyl-carrier protein] reductase: Rvan_0041, Rvan_0936, Rvan_2624.
Step 19: (3R)-3-Hydroxydodecanoyl-[acyl-carrier protein] <=> trans-Dodec-2-enoyl-[acp]. (3R)-3-Hydroxydodecanoyl-[acyl-carrier protein] <=> trans-Dodec-2-enoyl-[acp] + H2O (R04965, EC 4.2.1.59). Catalysed by 3-hydroxyacyl-[acyl-carrier protein] dehydratase / trans-2-decenoyl-[acyl-carrier protein] isomerase: Rvan_2599; 3-hydroxyacyl-[acyl-carrier-protein] dehydratase: Rvan_2005.
Step 20: trans-Dodec-2-enoyl-[acp] <=> Dodecanoyl-[acyl-carrier protein]. Dodecanoyl-[acyl-carrier protein] + NAD+ <=> trans-Dodec-2-enoyl-[acp] + NADH + H+ (R04724, EC 1.3.1.9). Catalysed by enoyl-[acyl-carrier protein] reductase I: Rvan_0455, Rvan_1561, Rvan_2597. Alternatively: Dodecanoyl-[acyl-carrier protein] + NADP+ <=> trans-Dodec-2-enoyl-[acp] + NADPH + H+ (R04725, EC 1.3.1.10). Catalysed by enoyl-[acyl-carrier protein] reductase I: Rvan_0455, Rvan_1561, Rvan_2597.
Step 21: Dodecanoyl-[acyl-carrier protein] + Malonyl-[acyl-carrier protein] => 3-Oxotetradecanoyl-[acp]. Dodecanoyl-[acyl-carrier protein] + Malonyl-[acyl-carrier protein] <=> 3-Oxotetradecanoyl-[acp] + CO2 + Acyl-carrier protein (R04726, EC 2.3.1.179, 2.3.1.41). Catalysed by 3-oxoacyl-[acyl-carrier-protein] synthase I: Rvan_2598; 3-oxoacyl-[acyl-carrier-protein] synthase II: Rvan_0934.
Step 22: 3-Oxotetradecanoyl-[acp] <=> (3R)-3-Hydroxytetradecanoyl-[acyl-carrier protein]. (3R)-3-Hydroxytetradecanoyl-[acyl-carrier protein] + NADP+ <=> 3-Oxotetradecanoyl-[acp] + NADPH + H+ (R04566, EC 1.1.1.100). Catalysed by 3-oxoacyl-[acyl-carrier protein] reductase: Rvan_0041, Rvan_0936, Rvan_2624.
Step 23: (3R)-3-Hydroxytetradecanoyl-[acyl-carrier protein] <=> trans-Tetradec-2-enoyl-[acp]. (3R)-3-Hydroxytetradecanoyl-[acyl-carrier protein] <=> trans-Tetradec-2-enoyl-[acp] + H2O (R04568, EC 4.2.1.59). Catalysed by 3-hydroxyacyl-[acyl-carrier protein] dehydratase / trans-2-decenoyl-[acyl-carrier protein] isomerase: Rvan_2599; 3-hydroxyacyl-[acyl-carrier-protein] dehydratase: Rvan_2005.
Step 24: trans-Tetradec-2-enoyl-[acp] <=> Tetradecanoyl-[acp]. Tetradecanoyl-[acp] + NAD+ <=> trans-Tetradec-2-enoyl-[acp] + NADH + H+ (R04966, EC 1.3.1.9). Catalysed by enoyl-[acyl-carrier protein] reductase I: Rvan_0455, Rvan_1561, Rvan_2597. Alternatively: Tetradecanoyl-[acp] + NADP+ <=> trans-Tetradec-2-enoyl-[acp] + NADPH + H+ (R04967, EC 1.3.1.10). Catalysed by enoyl-[acyl-carrier protein] reductase I: Rvan_0455, Rvan_1561, Rvan_2597.
Step 25: Tetradecanoyl-[acp] + Malonyl-[acyl-carrier protein] => 3-Oxohexadecanoyl-[acp]. Tetradecanoyl-[acp] + Malonyl-[acyl-carrier protein] <=> 3-Oxohexadecanoyl-[acp] + CO2 + Acyl-carrier protein (R04968, EC 2.3.1.179, 2.3.1.41). Catalysed by 3-oxoacyl-[acyl-carrier-protein] synthase I: Rvan_2598; 3-oxoacyl-[acyl-carrier-protein] synthase II: Rvan_0934.
Step 26: 3-Oxohexadecanoyl-[acp] <=> (3R)-3-Hydroxypalmitoyl-[acyl-carrier protein]. (3R)-3-Hydroxypalmitoyl-[acyl-carrier protein] + NADP+ <=> 3-Oxohexadecanoyl-[acp] + NADPH + H+ (R04543, EC 1.1.1.100). Catalysed by 3-oxoacyl-[acyl-carrier protein] reductase: Rvan_0041, Rvan_0936, Rvan_2624.
Step 27: (3R)-3-Hydroxypalmitoyl-[acyl-carrier protein] <=> trans-Hexadec-2-enoyl-[acp]. (3R)-3-Hydroxypalmitoyl-[acyl-carrier protein] <=> trans-Hexadec-2-enoyl-[acp] + H2O (R04544, EC 4.2.1.59). Catalysed by 3-hydroxyacyl-[acyl-carrier protein] dehydratase / trans-2-decenoyl-[acyl-carrier protein] isomerase: Rvan_2599; 3-hydroxyacyl-[acyl-carrier-protein] dehydratase: Rvan_2005.
Step 28: trans-Hexadec-2-enoyl-[acp] <=> Hexadecanoyl-[acp]. Hexadecanoyl-[acp] + NAD+ <=> trans-Hexadec-2-enoyl-[acp] + NADH + H+ (R04969, EC 1.3.1.9). Catalysed by enoyl-[acyl-carrier protein] reductase I: Rvan_0455, Rvan_1561, Rvan_2597. Alternatively: Hexadecanoyl-[acp] + NADP+ <=> trans-Hexadec-2-enoyl-[acp] + NADPH + H+ (R04970, EC 1.3.1.10). Catalysed by enoyl-[acyl-carrier protein] reductase I: Rvan_0455, Rvan_1561, Rvan_2597.

## Fatty acid biosynthesis, initiation (module M00082, complete in this genome)
Step 1: Acetyl-CoA <=> Malonyl-CoA. ATP + Acetyl-CoA + HCO3- <=> ADP + Orthophosphate + Malonyl-CoA (R00742, EC 6.4.1.2). Catalysed by acetyl-CoA carboxylase, biotin carboxylase subunit: Rvan_3420; acetyl-CoA carboxylase carboxyl transferase subunit alpha: Rvan_1611; acetyl-CoA carboxylase carboxyl transferase subunit beta: Rvan_0905; acetyl-CoA carboxylase biotin carboxyl carrier protein: Rvan_3421.
Step 2: Malonyl-CoA => Malonyl-[acyl-carrier protein]. Malonyl-CoA + Acyl-carrier protein <=> CoA + Malonyl-[acyl-carrier protein] (R01626, EC 2.3.1.39). Catalysed by [acyl-carrier-protein] S-malonyltransferase: Rvan_0937.
Step 3: From the substrate of step 1: Acetyl-CoA => Acetyl-[acyl-carrier protein]. Reaction R01624. No gene is listed for this step.
Step 4: Acetyl-[acyl-carrier protein] + Malonyl-[acyl-carrier protein] => Acetoacetyl-[acp]. Reaction R04355 (Rvan_2598, Rvan_0934), as in step 1 of module M00083.
  Alternative to steps 3-4: Acetyl-CoA + Malonyl-[acyl-carrier protein] => Acetoacetyl-[acp]. Acetyl-CoA + Malonyl-[acyl-carrier protein] <=> Acetoacetyl-[acp] + CoA + CO2 (R10707, EC 2.3.1.180). Catalysed by 3-oxoacyl-[acyl-carrier-protein] synthase III: Rvan_1300.

## Further reactions
  Hexadecanoic acid => Palmitoyl-CoA. ATP + Hexadecanoic acid + CoA <=> AMP + Palmitoyl-CoA + Diphosphate (R01280, EC 6.2.1.3). Catalysed by long-chain-fatty-acid---CoA ligase: Rvan_0873, Rvan_3445.
  Acyl-[acyl-carrier protein] + Malonyl-[acyl-carrier protein] => 3-Oxoacyl-[acyl-carrier protein]. Acyl-[acyl-carrier protein] + Malonyl-[acyl-carrier protein] <=> 3-Oxoacyl-[acyl-carrier protein] + CO2 + Acyl-carrier protein (R02768, EC 2.3.1.179, 2.3.1.41). Catalysed by 3-oxoacyl-[acyl-carrier-protein] synthase I: Rvan_2598; 3-oxoacyl-[acyl-carrier-protein] synthase II: Rvan_0934.
  3-Oxoacyl-[acyl-carrier protein] <=> (3R)-3-Hydroxyacyl-[acyl-carrier protein]. (3R)-3-Hydroxyacyl-[acyl-carrier protein] + NADP+ <=> 3-Oxoacyl-[acyl-carrier protein] + NADPH + H+ (R02767, EC 1.1.1.100). Catalysed by 3-oxoacyl-[acyl-carrier protein] reductase: Rvan_0041, Rvan_0936, Rvan_2624.
  (3R)-3-Hydroxyacyl-[acyl-carrier protein] <=> trans-2,3-Dehydroacyl-[acyl-carrier protein]. (3R)-3-Hydroxyacyl-[acyl-carrier protein] <=> trans-2,3-Dehydroacyl-[acyl-carrier protein] + H2O (R10208, EC 4.2.1.59). Catalysed by 3-hydroxyacyl-[acyl-carrier protein] dehydratase / trans-2-decenoyl-[acyl-carrier protein] isomerase: Rvan_2599; 3-hydroxyacyl-[acyl-carrier-protein] dehydratase: Rvan_2005.
  trans-2,3-Dehydroacyl-[acyl-carrier protein] <=> Acyl-[acyl-carrier protein]. Acyl-[acyl-carrier protein] + NAD+ <=> trans-2,3-Dehydroacyl-[acyl-carrier protein] + NADH + H+ (R01403, EC 1.3.1.9). Catalysed by enoyl-[acyl-carrier protein] reductase I: Rvan_0455, Rvan_1561, Rvan_2597.
  trans-2,3-Dehydroacyl-[acyl-carrier protein] <=> Acyl-[acyl-carrier protein]. Acyl-[acyl-carrier protein] + NADP+ <=> trans-2,3-Dehydroacyl-[acyl-carrier protein] + NADPH + H+ (R01404, EC 1.3.1.10). Catalysed by enoyl-[acyl-carrier protein] reductase I: Rvan_0455, Rvan_1561, Rvan_2597.
  Hexadecanoyl-[acp] + Malonyl-[acyl-carrier protein] => 3-Oxostearoyl-[acp]. Hexadecanoyl-[acp] + Malonyl-[acyl-carrier protein] <=> 3-Oxostearoyl-[acp] + Acyl-carrier protein + CO2 (R07762, EC 2.3.1.179, 2.3.1.41). Catalysed by 3-oxoacyl-[acyl-carrier-protein] synthase I: Rvan_2598; 3-oxoacyl-[acyl-carrier-protein] synthase II: Rvan_0934.
  3-Oxostearoyl-[acp] <=> (3R)-3-Hydroxyoctadecanoyl-[acyl-carrier protein]. 3-Oxostearoyl-[acp] + NADPH + H+ <=> (3R)-3-Hydroxyoctadecanoyl-[acyl-carrier protein] + NADP+ (R07763, EC 1.1.1.100). Catalysed by 3-oxoacyl-[acyl-carrier protein] reductase: Rvan_0041, Rvan_0936, Rvan_2624.
  (3R)-3-Hydroxyoctadecanoyl-[acyl-carrier protein] <=> (2E)-Octadecenoyl-[acp]. (3R)-3-Hydroxyoctadecanoyl-[acyl-carrier protein] <=> (2E)-Octadecenoyl-[acp] + H2O (R07764, EC 2.3.1.-, 4.2.1.-). Catalysed by 3-hydroxyacyl-[acyl-carrier-protein] dehydratase: Rvan_2005.
  (2E)-Octadecenoyl-[acp] <=> Octadecanoyl-[acyl-carrier protein]. (2E)-Octadecenoyl-[acp] + NADH + H+ <=> Octadecanoyl-[acyl-carrier protein] + NAD+ (R07765, EC 1.3.1.9). Catalysed by enoyl-[acyl-carrier protein] reductase I: Rvan_0455, Rvan_1561, Rvan_2597.
  trans-Dec-2-enoyl-[acp] <=> cis-Dec-3-enoyl-[acp] (R07639, EC 5.3.3.14). Catalysed by 3-hydroxyacyl-[acyl-carrier protein] dehydratase / trans-2-decenoyl-[acyl-carrier protein] isomerase: Rvan_2599.
  Long-chain fatty acid => Long-chain acyl-CoA. ATP + Long-chain fatty acid + CoA <=> AMP + Diphosphate + Long-chain acyl-CoA (R00390, EC 6.2.1.3). Catalysed by long-chain-fatty-acid---CoA ligase: Rvan_0873, Rvan_3445.

## Other genes on the map
  Rvan_0935: acyl carrier protein [K02078]

## Compounds on the reference map, across all species
Acetyl-CoA; Malonyl-CoA; Palmitoyl-CoA; Acyl-[acyl-carrier protein]; Acyl-carrier protein; Hexadecanoic acid; Malonate; Long-chain fatty acid; 3-Oxoacyl-[acyl-carrier protein]; trans-2,3-Dehydroacyl-[acyl-carrier protein]; (9Z)-Octadecenoic acid; Oleoyl-[acyl-carrier protein]; Malonyl-[acyl-carrier protein]; (3R)-3-Hydroxyacyl-[acyl-carrier protein]; Octadecanoic acid; Decanoic acid; Dodecanoic acid; Long-chain acyl-CoA; Acetyl-[acyl-carrier protein]; Octadecanoyl-[acyl-carrier protein]; cis-Dec-3-enoyl-[acp]; But-2-enoyl-[acyl-carrier protein]; (3R)-3-Hydroxybutanoyl-[acyl-carrier protein]; (3R)-3-Hydroxydecanoyl-[acyl-carrier protein]; (3R)-3-Hydroxyoctanoyl-[acyl-carrier protein]; (3R)-3-Hydroxypalmitoyl-[acyl-carrier protein]; (3R)-3-Hydroxytetradecanoyl-[acyl-carrier protein]; Dodecanoyl-[acyl-carrier protein]; Acetoacetyl-[acp]; Butyryl-[acp]; 3-Oxohexanoyl-[acp]; (3R)-3-Hydroxyhexanoyl-[acyl-carrier protein]; trans-Hex-2-enoyl-[acp]; Hexanoyl-[acp]; 3-Oxooctanoyl-[acp]; trans-Oct-2-enoyl-[acp]; Octanoyl-[acp]; 3-Oxodecanoyl-[acp]; trans-Dec-2-enoyl-[acp]; Decanoyl-[acp]; 3-Oxododecanoyl-[acp]; (3R)-3-Hydroxydodecanoyl-[acyl-carrier protein]; trans-Dodec-2-enoyl-[acp]; 3-Oxotetradecanoyl-[acp]; trans-Tetradec-2-enoyl-[acp]; Tetradecanoyl-[acp]; 3-Oxohexadecanoyl-[acp]; trans-Hexadec-2-enoyl-[acp]; Hexadecanoyl-[acp]; Octanoic acid; Tetradecanoic acid; (9Z)-Hexadecenoic acid; 3-Oxostearoyl-[acp]; (3R)-3-Hydroxyoctadecanoyl-[acyl-carrier protein]; (2E)-Octadecenoyl-[acp]; Hexadecenoyl-[acyl-carrier protein]; Long-chain acyl-[acyl-carrier protein]; n-7 Unsaturated acyl-[acyl-carrier protein]

## Modules complete in this genome
  beta-Oxidation, acyl-CoA synthesis (M00086)
  Fatty acid biosynthesis, initiation (M00082)
  Fatty acid biosynthesis, elongation (M00083)

## Related pathways
  Citrate cycle (TCA cycle); Fatty acid degradation; beta-Alanine metabolism; Glycerolipid metabolism; Glycerophospholipid metabolism; Pyruvate metabolism; Lipoic acid metabolism
